Staphylococcus haemolyticus SCAID URN1-2019
===========================================

Carbohydrate-active enzymes of this genome, by CAZy family (locus or protein name [GenBank protein]).
Taxonomy ID: 1283
Lineage: cellular organisms; Bacteria; Bacillati; Bacillota; Bacilli; Caryophanales; Staphylococcaceae; Staphylococcus
Glycoside Hydrolases (GH) in 10 proteins; GlycosylTransferases (GT) in 10 proteins; Carbohydrate-Binding Modules (CBM) in 2 proteins

GH13 (2): HI031_11100 (TreC) [QJI70020.1]; HI031_06560 [QJI69376.1]
GH25 (1): HI031_11425 [QJI70205.1]
GH32 (1): HI031_04465 [QJI69111.1]
GH73 (3): HI031_08665 [QJI69701.1]; HI031_05315 [QJI69203.1]; HI031_03375 [QJI68944.1]
GH170 (1): HI031_03335 [QJI68941.1]
GHnc (2): HI031_02820 [QJI70127.1]; HI031_04210 [QJI69079.1]
GT2 (3): HI031_09830 [QJI69854.1]; HI031_02170 [QJI68779.1]; HI031_00775 [QJI68605.1]
GT4 (1): HI031_03095 [QJI68901.1]
GT26 (1): HI031_10155 [QJI69894.1]
GT28 (2): HI031_06965 [QJI69438.1]; HI031_08815 [QJI69722.1]
GT51 (3): HI031_05535 [QJI70149.1]; HI031_06810 [QJI69414.1]; HI031_04820 (SgtB) [QJI69164.1]
CBM50+CBM50 (1): HI031_10020 [QJI69885.1]
CBM50+CBM50+CBM50 (1): HI031_11155 [QJI70029.1]